Basal transcription factors - Plasmodium knowlesi
KEGG pathway pkn03022
Organism: Plasmodium knowlesi (Eukaryotes > Protists > Alveolates > Apicomplexans)
The steps and any description are KEGG's general ones. This genome's genes are matched to them by orthology.
Class: Genetic Information Processing > Transcription

## Genes
  PKNH_0203100 (7318574): transcription initiation factor TFIIB, putative [K03124]
  PKNH_1027400 (7321123): TATA-box-binding protein, putative [K03120]
  PKNH_1415600 (7323555): general transcription factor IIH subunit 2, putative [K03142]
  PKNH_1118200 (7321857): uncharacterized protein [K03143]
  PKNH_1463500 (7323627): uncharacterized protein [K03144]
  PKNH_0622100 (7319708): TFIIH basal transcription factor complex helicase XPB subunit, putative [K10843; EC 5.6.2.4]
  PKNH_0732800 (7320068): TFIIH basal transcription factor complex helicase XPD subunit, putative [K10844; EC 5.6.2.3]
  PKNH_1240400 (7322057): RNA polymerase II transcription factor B subunit 5, putative [K10845]
  PKNH_0814500 (7320218): MO15-related protein kinase [K02202; EC 2.7.11.22, 2.7.11.23]
  PKNH_1020900 (7321299): CDK-activating kinase assembly factor MAT1, putative [K10842]
  PKNH_1217800 (7321998): cyclin 1, putative [K06634]
